# Predicted complex GLT1D1-RUFY1-RUFY2-RUFY3
Organism: Homo sapiens
Complex Portal accession: CPX-23809

Components:
RUFY3 (Protein RUFY3, UniProt Q7L099)
RUFY2 (RUN and FYVE domain-containing protein 2, UniProt Q8WXA3)
GLT1D1 (Glycosyltransferase 1 domain-containing protein 1, UniProt Q96MS3)
RUFY1 (RUN and FYVE domain-containing protein 1, UniProt Q96T51)

hu.MAP: huMAP3_12115.1
Evidence: machine learning method evidence used in automatic assertion (ECO:0008004)